Tyrosine metabolism - Polaribacter haliotis
KEGG pathway phal00350
Organism: Polaribacter haliotis (Prokaryotes > Bacteria > Bacteroidota > Polaribacter)
Genes are placed on KEGG's reference pathway by orthology. The organism may not use every step.
Class: Metabolism > Amino acid metabolism

## Tyrosine degradation, tyrosine => homogentisate (module M00044, partly present)
(1) L-Tyrosine <=> 3-(4-Hydroxyphenyl)pyruvate. L-Tyrosine + 2-Oxoglutarate <=> 3-(4-Hydroxyphenyl)pyruvate + L-Glutamate (R00734, EC 2.6.1.1, 2.6.1.9). Catalysed by aspartate aminotransferase: H9I45_04300, H9I45_13930; histidinol-phosphate aminotransferase: hisC (H9I45_02785).
(2) 3-(4-Hydroxyphenyl)pyruvate => Homogentisate. 3-(4-Hydroxyphenyl)pyruvate + Oxygen <=> Homogentisate + CO2 (R02521, EC 1.13.11.27). Catalysed by 4-hydroxyphenylpyruvate dioxygenase: hppD (H9I45_12070).
(3) Homogentisate => 4-Maleylacetoacetate. Homogentisate + Oxygen <=> 4-Maleylacetoacetate (R02519, EC 1.13.11.5). Catalysed by homogentisate 1,2-dioxygenase: H9I45_12065.
(4) 4-Maleylacetoacetate => 4-Fumarylacetoacetate. Reaction R03181. No gene is listed for this step.
(5) 4-Fumarylacetoacetate => Acetoacetate + Fumarate. Acetoacetate + Fumarate <=> 4-Fumarylacetoacetate + H2O (R01364, EC 3.7.1.2). Catalysed by fumarylacetoacetase: fahA (H9I45_02410).

## Further reactions
3-Fumarylpyruvate => Pyruvate + Fumarate. 3-Fumarylpyruvate + H2O <=> Fumarate + Pyruvate (R01085, EC 3.7.1.20). Catalysed by fumarylpyruvate hydrolase: H9I45_02165.
Succinate semialdehyde => Succinate. Succinate semialdehyde + NAD+ + H2O <=> Succinate + NADH + H+ (R00713, EC 1.2.1.16). Catalysed by succinate-semialdehyde dehydrogenase / glutarate-semialdehyde dehydrogenase: H9I45_02735, H9I45_15800.
Succinate semialdehyde => Succinate. Succinate semialdehyde + NADP+ + H2O <=> Succinate + NADPH + H+ (R00714, EC 1.2.1.16, 1.2.1.79). Catalysed by succinate-semialdehyde dehydrogenase / glutarate-semialdehyde dehydrogenase: H9I45_02735, H9I45_15800.
